A KEGG organism pathway
Organism: Paracoccus qomolangmaensis (Prokaryotes > Bacteria > Alphaproteobacteria > Paracoccus)
Genes are placed on KEGG's reference pathway by orthology. The organism may not use every step.
Only part of this genome's gene assignments is listed here.

[Reactions]
  2-C-Methyl-D-erythritol 2,4-cyclodiphosphate => 1-Hydroxy-2-methyl-2-butenyl 4-diphosphate. 2-C-Methyl-D-erythritol 2,4-cyclodiphosphate + 2 Reduced ferredoxin <=> 1-Hydroxy-2-methyl-2-butenyl 4-diphosphate + H2O + 2 Oxidized ferredoxin (R08689, EC 1.17.7.1). Catalysed by (E)-4-hydroxy-3-methylbut-2-enyl-diphosphate synthase: ispG (PXD02_06395).
  2-C-Methyl-D-erythritol 2,4-cyclodiphosphate => 1-Hydroxy-2-methyl-2-butenyl 4-diphosphate. 1-Hydroxy-2-methyl-2-butenyl 4-diphosphate + H2O + Oxidized flavodoxin <=> 2-C-Methyl-D-erythritol 2,4-cyclodiphosphate + Reduced flavodoxin (R10859, EC 1.17.7.3). Catalysed by (E)-4-hydroxy-3-methylbut-2-enyl-diphosphate synthase: ispG.

This pathway is Terpenoid backbone biosynthesis - Paracoccus qomolangmaensis.
KEGG pathway pqo00900
Class: Metabolism > Metabolism of terpenoids and polyketides
